Proteasome - Streptomyces alfalfae
KEGG pathway ssia03050
Organism: Streptomyces alfalfae (Prokaryotes > Bacteria > Actinomycetota > Streptomyces)
The steps and any description are KEGG's general ones. This genome's genes are matched to them by orthology.
Class: Genetic Information Processing > Folding, sorting and degradation

Genes:
* A7J05_28815: proteasome ATPase [K13527]
* A7J05_28835: proteasome subunit alpha [K03432; EC 3.4.25.1]
* A7J05_28830: proteasome subunit beta [K03433; EC 3.4.25.1]
